A KEGG organism pathway
Organism: Neobacillus oceani (Prokaryotes > Bacteria > Bacilli > Neobacillus)
Genes are placed on KEGG's reference pathway by orthology. The organism may not use every step.
Only part of this genome's gene assignments is listed here.

[Reaction sequence 1 (genes listed for only part of it)]
(1) Acetyl-CoA => Pyruvate. Reaction R01196 or R10866.
(2) Pyruvate => Phosphoenolpyruvate. ATP + Pyruvate + Orthophosphate <=> AMP + Phosphoenolpyruvate + Diphosphate (R00206, EC 2.7.9.1). Catalysed by pyruvate, orthophosphate dikinase: ppdK (V1499_12640).
(3) Phosphoenolpyruvate => Oxaloacetate. Orthophosphate + Oxaloacetate <=> H2O + Phosphoenolpyruvate + CO2 (R00345, EC 4.1.1.31). Catalysed by phosphoenolpyruvate carboxylase: ppc (V1499_10655).
(4) Oxaloacetate => (S)-Malate. (S)-Malate + NAD+ <=> Oxaloacetate + NADH + H+ (R00342, EC 1.1.1.37). Catalysed by malate dehydrogenase: mdh (V1499_16120).
(5) (S)-Malate <=> Fumarate. (S)-Malate <=> Fumarate + H2O (R01082, EC 4.2.1.2). Catalysed by fumarate hydratase, class I: V1499_02955; fumarate hydratase, class II: fumC (V1499_04780).
(6) Fumarate <=> Succinate. Quinone + Succinate <=> Hydroquinone + Fumarate (R02164, EC 1.3.5.1). Catalysed by succinate dehydrogenase flavoprotein subunit: sdhA (V1499_15900); succinate dehydrogenase iron-sulfur subunit: sdhB (V1499_15895).
(7) Succinate => Succinyl-CoA. ATP + Succinate + CoA <=> ADP + Orthophosphate + Succinyl-CoA (R00405, EC 6.2.1.5). Catalysed by succinyl-CoA synthetase alpha subunit: sucD (V1499_09355); succinyl-CoA synthetase beta subunit: sucC (V1499_09350).
(8) Succinyl-CoA => 2-Oxoglutarate. Reaction R01197.
(9) 2-Oxoglutarate => Isocitrate. Isocitrate + NADP+ <=> 2-Oxoglutarate + CO2 + NADPH + H+ (R00267, EC 1.1.1.42). Catalysed by isocitrate dehydrogenase: icd (V1499_16125).
(10) Isocitrate => cis-Aconitate. Isocitrate <=> cis-Aconitate + H2O (R01900, EC 4.2.1.3). Catalysed by aconitate hydratase A / 2-methylisocitrate dehydratase: acnA (V1499_12320).
(11) cis-Aconitate => Citrate. Citrate <=> cis-Aconitate + H2O (R01325, EC 4.2.1.3). Catalysed by aconitate hydratase A / 2-methylisocitrate dehydratase: acnA.
(12) Citrate => (3S)-Citryl-CoA. Reaction R01322.
(13) (3S)-Citryl-CoA => Oxaloacetate + Acetyl-CoA. Reaction R00354.

[Further reactions]
- Acetyl-CoA => Malonyl-CoA. ATP + Acetyl-CoA + HCO3- <=> ADP + Orthophosphate + Malonyl-CoA (R00742, EC 6.4.1.2). Catalysed by acetyl-CoA carboxylase, biotin carboxylase subunit: accC (V1499_14495); acetyl-CoA carboxylase carboxyl transferase subunit beta: accD (V1499_16160).
- CO2 => Formate. CO2 + Hydrogen <=> Formate (R12754, EC 1.17.98.5). Catalysed by formate dehydrogenase (hydrogenase) / hydrogen-dependent carbon dioxide reductase: fdhF (V1499_12770).
- 10-Formyltetrahydrofolate => 5,10-Methenyltetrahydrofolate. 5,10-Methenyltetrahydrofolate + H2O <=> 10-Formyltetrahydrofolate + H+ (R01655, EC 3.5.4.9). Catalysed by methylenetetrahydrofolate dehydrogenase (NADP+) / methenyltetrahydrofolate cyclohydrolase: folD (V1499_14480).
- 5,10-Methenyltetrahydrofolate => 5,10-Methylenetetrahydrofolate. 5,10-Methylenetetrahydrofolate + NADP+ <=> 5,10-Methenyltetrahydrofolate + NADPH (R01220, EC 1.5.1.5). Catalysed by methylenetetrahydrofolate dehydrogenase (NADP+) / methenyltetrahydrofolate cyclohydrolase: folD.
- Acetyl-CoA <=> Acetyl phosphate. Acetyl-CoA + Orthophosphate <=> CoA + Acetyl phosphate (R00230, EC 2.3.1.8). Catalysed by phosphate acetyltransferase: pta (V1499_21910).
- Acetate => Acetyl-CoA. ATP + Acetate + CoA <=> AMP + Diphosphate + Acetyl-CoA (R00235, EC 6.2.1.1). Catalysed by acetyl-CoA synthetase: mbcS (V1499_16315), acsA (V1499_16375).

Name of this pathway: Carbon fixation pathways in prokaryotes - Neobacillus oceani
KEGG pathway noce00720
Class: Metabolism > Energy metabolism

[Modules complete in this genome]
- Phosphate acetyltransferase-acetate kinase pathway, acetyl-CoA => acetate (M00579)
